7,8-dihydroneopterin triphosphate biosynthesis in Rhizoctonia solani AG-1 IB

Class: Cofactor biosynthesis. Proteins placed by automatic annotation (unreviewed entries).

Other members. Genes: RSOLAG1IB_02621 (A0A0B7FNX6)
